Organism: Bradyrhizobium japonicum USDA 6
Category: Metabolic
Propagated by homology from PW000925

Description:
The sulfur metabolism pathway starts in three possible ways. The first is the uptake of sulfate through an active transport reaction via a sulfate transport system containing an ATP-binding protein which hydrolyses ATP. Sulfate is converted by the sulfate adenylyltransferase enzymatic complex to adenosine phosphosulfate through the addition of adenine from a molecule of ATP, along with one phosphate group. Adenosine phosphosulfate is further converted to phoaphoadenosine phosphosulfate through an ATP hydrolysis and dehydrogenation reaction by the adenylyl-sulfate kinase. Phoaphoadenosine phosphosulfate is finally dehydrogenated and converted to sulfite by phosphoadenosine phosphosulfate reductase. This reaction requires magnesium, and adenosine 3',5'-diphosphate is the bi-product. A thioredoxin is also oxidized. Sulfite can also be produced from the dehydrogenation of cyanide along with the conversion of thiosulfate to thiocyanate by the thiosulfate sulfurtransferase enzymatic complex. Sulfite next undergoes a series of reactions that lead to the production of pyruvic acid, which is a precursor for pathways such as gluconeogenesis. The first reaction in this series is the conversion of sulfite to hydrogen sulfide through hygrogenation and the deoxygenation of sulfite to form a water molecule. The reaction is catalyzed by the sulfite reductase [NADPH] flavoprotein alpha and beta components. Siroheme, 4Fe-4S, flavin mononucleotide, and FAD function as cofactors or prosthetic groups. Hydrogen sulfide next undergoes dehydrogenation in a reversible reaction to form L-Cysteine and acetic acid, via the cysteine synthase complex and the coenzyme pyridoxal 5'-phosphate. L-Cysteine is dehydrogenated and converted to 2-aminoacrylic acid (a bronsted acid) and hydrogen sulfide(which may be reused) by a larger enzymatic complex composed of cysteine synthase A/B, protein malY, cystathionine-β-lyase, and tryptophanase, along with the coenzyme pyridoxal 5'-phosphate. 2-aminoacrylic acid isomerizes to 2-iminopropanoate, which along with a water molecule and a hydrogen ion is lastly converted to pyruvic acid and ammonium in a spontaneous fashion. The second possible initial starting point for sulfur metabolism is the import of taurine(an alternate sulfur source) into the cytoplasm via the taurine ABC transporter complex. Taurine, oxoglutaric acid, and oxygen are converted to sulfite by the alpha-ketoglutarate-dependent taurine dioxygenase. Carbon dioxide, succinic acid, and aminoacetaldehyde are bi-products of this reaction. Sulfite next enters pyruvic acid synthesis as already described. The third variant of sulfur metabolism starts with the import of an alkyl sulfate, in this case 1-butanesulfonate, into the cytoplasm via an aliphatic sulfonate ABC transporter complex which hydrolyses ATP. 1-butanesulfonate is dehydrogenated and along with oxygen is converted to sulfite and betaine aldehyde by the FMNH2-dependent alkanesulfonate monooxygenase enzyme. Water and flavin mononucleotide(which is used in a subsequent reaction as a prosthetic group) are also produced. Sulfite is next converted to pyruvic acid by the process already described.

Reactions among these elements:
1. 2-Aminoacrylic acid => 2-iminopropanoate
2. 2-iminopropanoate + Water + Hydrogen Ion => Ammonium + Pyruvic acid

Proteins:
Carboxylic ester hydrolase; Glutamine synthetase; Aspartate semialdehyde dehydrogenase; Pyruvate dehydrogenase

Genes in the diagram:
nopY

Compounds and other labels in the diagram:
2-Aminoacrylic acid; 2-iminopropanoate; Acetic acid; Adenosine 3',5'-diphosphate; Adenosine diphosphate; Adenosine phosphosulfate; Adenosine triphosphate; Aminoacetaldehyde; Ammonium; Carbon dioxide; Cyanide;  ethanesulfonate; Flavin Mononucleotide; FMNH2; Hydrogen Ion; Hydrogen sulfide; L-Cysteine; Magnesium; NADP; NADPH; O-Acetylserine; oxidized thioredoxin ; Oxoglutaric acid; Oxygen; Phosphate; Phosphoadenosine phosphosulfate; Protein; Pyridoxal 5'-phosphate; Pyrophosphate; Pyruvic acid; reduced thioredoxin; Succinic acid; Sulfate; Sulfite; Taurine; Thiocyanate; Thiosulfate; Water; Betaine aldehyde

Pathway: Sulfur Metabolism (Ethanesulfonate) (PW437152)